Aliivibrio_sp__A21_bc65__testmultiplegenomes_RAST_fbamodel_SEED_model (TheMEMOLab/SalmonMicrobialGenomeAtlas_SMGA): Sulfur metabolism
Organism: Aliivibrio sp.
3 reactions and 6 genes.
The model file names no subsystems; reactions are grouped by the subsystem or pathway that their identifiers have in BiGG, VMH, KEGG or MetaCyc, so a group may be only a fragment of its pathway.

1. thiosulfate:cyanide sulfurtranserase, EC 2.8.1.1
   HCN + H2S2O3 <=> H+ + Sulfite + Thiocyanate  (cytosol_0)
   Genes: Aliivibrio_sp._A21_bc65__testmultiplegenomes.RAST.CDS.2369

2. hydrogen-sulfide:NADP+ oxidoreductase, EC 1.8.1.2, 1.8.2.2
   3 NADPH + 3 H+ + Sulfite => 3 H2O + 3 NADP + H2S  (cytosol_0)
   Genes: Aliivibrio_sp._A21_bc65__testmultiplegenomes.RAST.CDS.1890 and Aliivibrio_sp._A21_bc65__testmultiplegenomes.RAST.CDS.1889

3. adenosine 3 5 bisphosphate sulfite oxidized thioredoxin oxidoreductase 3 phosphoadenosine 5 phosphosulfate forming, EC 1.8.4.8
   3-phosphoadenylylsulfate + trdrd => Adenosine 3-5-bisphosphate + H+ + Sulfite + trdox  (cytosol_0)
   Genes: Aliivibrio_sp._A21_bc65__testmultiplegenomes.RAST.CDS.1888 or (Aliivibrio_sp._A21_bc65__testmultiplegenomes.RAST.CDS.3516 or Aliivibrio_sp._A21_bc65__testmultiplegenomes.RAST.CDS.2195)